A KEGG organism pathway
Organism: Methylorubrum sp. GM97 (Prokaryotes > Bacteria > Alphaproteobacteria > Methylorubrum)
Genes are placed on KEGG's reference pathway by orthology. The organism may not use every step.
Only part of this genome's gene assignments is listed here.

## Reactions
  Phenylpyruvate <=> L-Phenylalanine. L-Phenylalanine + 2-Oxoglutarate <=> Phenylpyruvate + L-Glutamate (R00694, EC 2.6.1.1, 2.6.1.9). Catalysed by aspartate aminotransferase: aatA3 (MSPGM_20490); histidinol-phosphate aminotransferase: hisC (MSPGM_15250).

The pathway described above: Phenylalanine metabolism - Methylorubrum sp. GM97
KEGG pathway metq00360
Class: Metabolism > Amino acid metabolism
